One subsystem of Corynebacterium-Pseudopelargi (paromita98/RECONSTRUCTION-OF-GENOME-SCALE-METABOLIC-MODEL), a genome-scale metabolic model of Corynebacterium pseudopelargi: 5 reactions and 7 genes.

1. Succinate-semialdehyde:NAD+ oxidoreductase, EC 1.2.1.24
   H2O + NAD + 4-Oxobutanoate -> 2 H+ + NADH + Succinate  (cytosol)
   Genes: NZ_CP033898_1_149869_148412 or NZ_CP033898_1_1668525_1667101 or NZ_CP033898_1_1733882_1732407 or NZ_CP033898_1_1740708_1742141 or NZ_CP033898_1_743720_742254
   KEGG R00713; MetaNetX MNXR104540

2. Succinate-semialdehyde:NADP+ oxidoreductase, EC 1.2.1.79
   H2O + NADP + 4-Oxobutanoate -> 2 H+ + NADPH + Succinate  (cytosol)
   Genes: NZ_CP033898_1_149869_148412 or NZ_CP033898_1_1668525_1667101 or NZ_CP033898_1_1733882_1732407 or NZ_CP033898_1_1740714_1742144 or NZ_CP033898_1_743720_742254
   KEGG R00714; MetaNetX MNXR104541

3. beta-alanine:2-oxoglutarate aminotransferase, EC 2.6.1.120
   2-Oxoglutarate + beta-Alanine <-> L-Glutamate + 3-Oxopropanoate  (cytosol)
   Genes: NZ_CP033898_1_650255_651541
   KEGG R00908; MetaNetX MNXR95862

4. 4-hydroxybutanoate:NADP+ oxidoreductase, EC 1.2.1.16
   H+ + NADPH + 4-Oxobutanoate -> NADP + 4-Hydroxybutanoate  (cytosol)
   Genes: NZ_CP033898_1_1668525_1667101 or NZ_CP033898_1_1733882_1732407

5. 4-Hydroxybutanoate:NAD+ oxidoreductase, EC 1.2.1.16
   H+ + NADH + 4-Oxobutanoate <-> NAD + 4-Hydroxybutanoate  (cytosol)
   Genes: NZ_CP033898_1_1668525_1667101 or NZ_CP033898_1_1733882_1732407

Genes: NZ_CP033898_1_149869_148412, NZ_CP033898_1_1668525_1667101, NZ_CP033898_1_1733882_1732407, NZ_CP033898_1_1740708_1742141, NZ_CP033898_1_743720_742254, NZ_CP033898_1_1740714_1742144, NZ_CP033898_1_650255_651541

Subsystem: 4-aminobutanoate degradation III